MapMan bin: Vesicle trafficking > post-Golgi trafficking > clathrin coated vesicle (CCV) machinery > AP-2 cargo adaptor complex > small subunit sigma (AP2S)
Species: Triticum aestivum
Database: MapMan bin assignment (PLAZA 5.0)
Identifier: 22.3.1.3.4
Parent bin: Vesicle trafficking > post-Golgi trafficking > clathrin coated vesicle (CCV) machinery > AP-2 cargo adaptor complex

Genes assigned to this bin (2):
- LOC123102818 (AP-2 complex subunit sigma)
- LOC123119959 (AP-2 complex subunit sigma)
